AGORA2 Staphylococcus xylosus DMB3 Bh1: Valine, leucine, and isoleucine metabolism
Organism: Staphylococcus xylosus DMB3 Bh1
33 reactions and 26 genes.

reaction | equation | compartment | EC | gene rule | PMID
23DHMPO: (R)-2,3-Dihydroxy-3-methylpentanoate:NADP+ oxidoreductase | (R)-2,3-Dihydroxy-3-methylpentanoate + Nicotinamide adenine dinucleotide phosphate ⇌ (R)-3-Hydroxy-3-methyl-2-oxopentanoate + proton + Nicotinamide adenine dinucleotide phosphate - reduced | cytosol | 1.1.1.86 | g.245259.CDS.204 or g.245259.CDS.204 | -
2AHBUTI: (S)-2-Aceto-2-hydroxybutanoate isomerase | (S)-2-Aceto-2-hydroxybutanoate ⇌ (R)-3-Hydroxy-3-methyl-2-oxopentanoate | cytosol | 1.1.1.86, 5.4.99.3 | g.245259.CDS.204 or g.245259.CDS.204 | -
2MEBCOADH: (S)-2-methylbutanoyl-CoA:enzyme N6-(dihydrolipoyl)lysine S-(2-methylbutanoyl)transferase | 2-methylbutanoyl-CoA(4-) + dihydrolipoamide ⇌ S-(2-Methylbutanoyl)-dihydrolipoamide + Coenzyme A | cytosol | 2.3.1.168 | g.245259.CDS.1040 | -
3MEBCOADH: 3-methylbutanoyl-CoA:enzyme N6-(dihydrolipoyl)lysine | dihydrolipoamide + Isovaleryl-CoA ⇌ S-(2-Methylbutanoyl)-dihydrolipoamide + Coenzyme A | cytosol | 2.3.1.168 | g.245259.CDS.1040 | -
LPAMMBT2 | 2-Methyl-1-hydroxybutyl-TPP + lipoamide ⇌ S-(2-Methylbutanoyl)-dihydrolipoamide + Thiamine diphosphate | cytosol | 1.2.4.4 | g.245259.CDS.1273 and g.245259.CDS.1824 | -
3MOBDC2: Branched-chain alpha-keto acid dehydrogenase, E1 component, beta subunit (EC 1.2.4.4) | 3-methyl-2-oxobutanoate + proton + Thiamine diphosphate → 2-Methyl-1-hydroxypropyl-TPP + Carbon dioxide | cytosol | 1.2.4.4 | g.245259.CDS.1824 and g.245259.CDS.1273 | -
LPAMMPT | 2-Methyl-1-hydroxypropyl-TPP + lipoamide ⇌ S-(2-Methylpropanoyl)-dihydrolipoamide + Thiamine diphosphate | cytosol | 1.2.4.4 | g.245259.CDS.1273 and g.245259.CDS.1824 | -
DHLCOALT: 2-methylpropanoyl-coa[c]:enzyme N6-(dihydrolipoyl)lysine | dihydrolipoamide + isobutyryl-CoA(4-) ⇌ S-(2-Methylpropanoyl)-dihydrolipoamide + Coenzyme A | cytosol | 2.3.1.168 | g.245259.CDS.1040 | -
3MOPDC2: 3 methyl 2 oxopentanoate decarboxylase | 3-methyl-2-oxopentanoate + proton + Thiamine diphosphate → 2-Methyl-1-hydroxybutyl-TPP + Carbon dioxide | cytosol | 1.2.4.4 | g.245259.CDS.1273 and g.245259.CDS.1824 | -
4MOPDC2: 4-methyl-2-oxopentanoate decarboxylase | 4-methyl-2-oxopentanoate + proton + Thiamine diphosphate → 3-Methyl-1-hydroxybutyl-TPP + Carbon dioxide | cytosol | 1.2.4.4 | g.245259.CDS.1824 and g.245259.CDS.1273 | -
LPAMMBT | 3-Methyl-1-hydroxybutyl-TPP + lipoamide ⇌ S-(3-Methylbutanoyl)-dihydrolipoamide + Thiamine diphosphate | cytosol | 1.2.4.4 | g.245259.CDS.1824 and g.245259.CDS.1273 | -
ACHBPL: (S)-2-Aceto-2-hydroxybutanoate pyruvate-lyase (carboxylating) | 2-Oxobutanoate + Hydroxy ethyl Thiamin diphosphate ⇌ (S)-2-Aceto-2-hydroxybutanoate + Thiamine diphosphate | cytosol | 2.2.1.6 | g.245259.CDS.677 and g.245259.CDS.544 | -
ACLS_a: pyruvatethiamin diphosphate acetaldehydetransferase | proton + Pyruvate + Thiamine diphosphate → Carbon dioxide + Hydroxy ethyl Thiamin diphosphate | cytosol | 2.2.1.6 | g.245259.CDS.75 or (g.245259.CDS.677 and g.245259.CDS.544) or (g.245259.CDS.1413 and g.245259.CDS.1586) or g.245259.CDS.75 | -
ACLS_b: 2-Acetolactate pyruvate-lyase (carboxylating) | (S)-2-Acetolactate + Thiamine diphosphate ⇌ Hydroxy ethyl Thiamin diphosphate + Pyruvate | cytosol | 2.2.1.6 | g.245259.CDS.677 and g.245259.CDS.544 | -
LPAMS: Lipoamide synthase | S-Acetyldihydrolipoamide + Thiamine diphosphate → Hydroxy ethyl Thiamin diphosphate + lipoamide | cytosol | 1.2.4.1 | g.245259.CDS.1586 and g.245259.CDS.1413 | -
ACOAD20: (S)-2-methylbutanoyl-CoA:oxygen 2,3-oxidoreductase | 2 2-methylbutanoyl-CoA(4-) + O2 → 2 2-methylcrotonoyl-CoA(4-) + 2 Water | cytosol | 1.3.8.1 | g.245259.CDS.353 | -
ACOADH2: acyl-CoA dehydrogenase (Isobutiryl-CoA) | 2 isobutyryl-CoA(4-) + O2 → 2 2-Methylprop-2-enoyl-CoA + 2 Water | cytosol | 1.3.8.1 | g.245259.CDS.353 | -
DHAD1: dihydroxy-acid dehydratase (2,3-dihydroxy-3-methylbutanoate) | (R)-2,3-Dihydroxy-3-methylbutanoate → 3-methyl-2-oxobutanoate + Water | cytosol | 4.2.1.9 | g.245259.CDS.2334 or g.245259.CDS.189 | -
3MOBS: 3-methyl-2-oxobutanoate synthase | 3-Carboxy-3-hydroxy-4-methylpentanoate + Coenzyme A + proton ⇌ 3-methyl-2-oxobutanoate + Acetyl-CoA + Water | cytosol | 2.3.3.13, 4.1.3.12 | g.245259.CDS.639 | -
VALTA: Valine Transaminase | 2-Oxoglutarate + L-valine ⇌ 3-methyl-2-oxobutanoate + L-glutamate | cytosol | 2.6.1.42, 2.6.1.6 | g.245259.CDS.2306 | -
ILETA: Isoleucine Transaminase | 2-Oxoglutarate + L-isoleucine ⇌ 3-methyl-2-oxopentanoate + L-glutamate | cytosol | 2.6.1.42 | g.245259.CDS.2306 | -
LEUTA: Leucine Transaminase | 2-Oxoglutarate + L-leucine ⇌ 4-methyl-2-oxopentanoate + L-glutamate | cytosol | 2.6.1.42, 2.6.1.6, 2.6.1.67 | g.245259.CDS.2306 | -
DHAD2: Dihydroxy-acid dehydratase (2,3-dihydroxy-3-methylpentanoate) | (R)-2,3-Dihydroxy-3-methylpentanoate → 3-methyl-2-oxopentanoate + Water | cytosol | 4.2.1.9 | g.245259.CDS.189 or g.245259.CDS.2334 | -
HIBD: 3 hydroxyisobutyrate dehydrogenase | 3-hydroxy-2-methylpropanoate + Nicotinamide adenine dinucleotide → 2-methyl-3-oxopropanoate + proton + Nicotinamide adenine dinucleotide - reduced | cytosol | 1.1.1.31 | g.245259.CDS.632 or g.245259.CDS.526 or g.245259.CDS.2125 or g.245259.CDS.552 | -
IPMDr: 3-isopropylmalate dehydrogenase (EC 1.1.1.85) | 3-Carboxy-2-hydroxy-4-methylpentanoate + Nicotinamide adenine dinucleotide ⇌ 3-Carboxy-4-methyl-2-oxopentanoate + proton + Nicotinamide adenine dinucleotide - reduced | cytosol | 1.1.1.85 | g.245259.CDS.86 or g.245259.CDS.86 | -
OMCDC: 2-Oxo-4-methyl-3-carboxypentanoate decarboxylation | 3-Carboxy-4-methyl-2-oxopentanoate + proton → 4-methyl-2-oxopentanoate + Carbon dioxide | cytosol | 1.1.1.85 | g.245259.CDS.86 | -
IPPMIa: 3-isopropylmalate dehydratase | 3-Carboxy-2-hydroxy-4-methylpentanoate ⇌ 2-Isopropylmaleate + Water | cytosol | 4.2.1.33 | g.245259.CDS.473 or g.245259.CDS.182 or (g.245259.CDS.182 and g.245259.CDS.473) | -
IPPMIb: 2-isopropylmalate hydratase | 2-Isopropylmaleate + Water ⇌ 3-Carboxy-3-hydroxy-4-methylpentanoate | cytosol | 4.2.1.33 | g.245259.CDS.473 or g.245259.CDS.182 or (g.245259.CDS.182 and g.245259.CDS.473) | -
KARA1: ketol-acid reductoisomerase (2,3-dihydroxy-3-methylbutanoate) | (R)-2,3-Dihydroxy-3-methylbutanoate + Nicotinamide adenine dinucleotide phosphate ⇌ (S)-2-Acetolactate + proton + Nicotinamide adenine dinucleotide phosphate - reduced | cytosol | 1.1.1.86 | g.245259.CDS.204 or g.245259.CDS.204 | -
ALACI: (S)-2-Acetolactate isomerase | (S)-2-Acetolactate ⇌ 2-Oxo-3-hydroxyisovalerate | cytosol | 5.4.99.3, 1.1.1.86 | g.245259.CDS.204 | -
KARA3: ketol-acid reductoisomerase (2,3-dihydroxy-3-methylbutanoate) | (R)-2,3-Dihydroxy-3-methylbutanoate + Nicotinamide adenine dinucleotide phosphate ⇌ 2-Oxo-3-hydroxyisovalerate + proton + Nicotinamide adenine dinucleotide phosphate - reduced | cytosol | 1.1.1.86 | g.245259.CDS.204 or g.245259.CDS.204 | -
MACCOAT: 2-Methylacetyl-CoA thiolase | 2-methylacetoacetyl-CoA(4-) + Coenzyme A → Acetyl-CoA + Propanoyl-CoA | cytosol | 2.3.1.16 | g.245259.CDS.2254 or g.245259.CDS.2055 or g.245259.CDS.25 | -
OCOAT1: 3-oxoacid CoA-transferase (Succinyl-CoA: acetoacetate) | Acetoacetate + Succinyl-CoA → Acetoacetyl-CoA + Succinate | cytosol | 2.8.3.5 | g.245259.CDS.2130 or g.245259.CDS.2333 | -